Methionine biosynthesis in Ancylobacter pratisalsi DSM 102029

Genome GCF_010669125.1 (Alphaproteobacteria); 7 of 10 orthologous groups present.

- ThrA, Homoserine dehydrogenase (COG0460; EC 1.1.1.3): G3A50_RS01110 (WP_163073395.1, 439 aa)
  (1) L-homoserine + NAD(+) = L-aspartate 4-semialdehyde + NADH + H(+). (2) L-homoserine + NADP(+) = L-aspartate 4-semialdehyde + NADPH + H(+)
- MetC, Cystathionine gamma-synthase (COG0626; EC 2.5.1.48): G3A50_RS00940 (WP_163073365.1, 396 aa), G3A50_RS12480 (WP_163075578.1, 402 aa)
  O-succinyl-L-homoserine + L-cysteine = L,L-cystathionine + succinate + H(+)
- MET2, Homoserine O-acetyltransferase (COG2021; EC 2.3.1.31): G3A50_RS10350 (WP_163075214.1, 396 aa)
  L-homoserine + acetyl-CoA = O-acetyl-L-homoserine + CoA
- MET17, O-acetylhomoserine sulfhydrylase (COG2873; EC 2.5.1.49): G3A50_RS18310 (WP_163076584.1, 428 aa)
  O-acetyl-L-homoserine + methanethiol = L-methionine + acetate + H(+)
- MetH1, Methionine synthase I (cobalamin-dependent), methyltransferase domain (COG0646; EC 2.1.1.13): G3A50_RS01770 (WP_163073554.1, 1248 aa)
  (6S)-5-methyl-5,6,7,8-tetrahydrofolate + L-homocysteine = (6S)-5,6,7,8-tetrahydrofolate + L-methionine
- MetH2, Methionine synthase I, cobalamin-binding domain (COG1410; EC 2.1.1.13): G3A50_RS01770 (WP_163073554.1, 1248 aa)
  (6S)-5-methyl-5,6,7,8-tetrahydrofolate + L-homocysteine = (6S)-5,6,7,8-tetrahydrofolate + L-methionine
- MetK, S-adenosylmethionine synthetase (COG0192; EC 2.5.1.6): G3A50_RS09235 (WP_163074966.1, 397 aa)
  L-methionine + ATP + H2O = S-adenosyl-L-methionine + phosphate + diphosphate
Not found in this genome: MetA (COG1897), MetE (COG0620), MetK2 (COG1812)
